Organism: Actinacidiphila alni. Proteins placed by automatic annotation (unreviewed entries).

Sub-pathway: (R)-pantoate from 3-methyl-2-oxobutanoate
Step 1 of 2: 3-methyl-2-oxobutanoate hydroxymethyltransferase (EC 2.1.2.11). Genes: panB (SAMN05216251_107135, A0A1I2F3Q6)
  (6R)-5,10-methylene-5,6,7,8-tetrahydrofolate + 3-methyl-2-oxobutanoate + H2O = 2-dehydropantoate + (6S)-5,6,7,8-tetrahydrofolate [RHEA:11824]

Sub-pathway: beta-alanine from L-aspartate
Step 1 of 1: aspartate 1-decarboxylase (EC 4.1.1.11). Genes: panD (SAMN05216251_108264, A0A1I2G5J2)
  L-aspartate + H(+) = beta-alanine + CO2 [RHEA:19497]

Sub-pathway: (R)-pantothenate from (R)-pantoate and beta-alanine
Step 1 of 1: pantoate--beta-alanine ligase (AMP-forming) (EC 6.3.2.1). Genes: panC (SAMN05216251_1249, A0A1I2KNF1)
  (R)-pantoate + beta-alanine + ATP = (R)-pantothenate + AMP + diphosphate + H(+) [RHEA:10912]

Pathway: (R)-pantothenate biosynthesis (cofactor biosynthesis) in Actinacidiphila alni.
